[NiFe] hydrogenase maturation in Saccharomonospora cyanea NA-134

Class: Protein modification. Proteins placed by automatic annotation (unreviewed entries).

Member. Genes: SaccyDRAFT_0921 (H5XLG6)
  C-terminal L-cysteinyl-[HypE protein] + carbamoyl phosphate + ATP + H2O = C-terminal S-carboxamide-L-cysteinyl-[HypE protein] + AMP + phosphate + diphosphate + H(+) [RHEA:55636]
